CDP-diacylglycerol biosynthesis in Desulfobaculum xiamenense

Class: Phospholipid metabolism. Proteins placed by automatic annotation (unreviewed entries).

Sub-pathway: CDP-diacylglycerol from sn-glycerol 3-phosphate
Step 2 of 3: 1-acylglycerol-3-phosphate O-acyltransferase (EC 2.3.1.51). Genes: GGQ74_001468 (A0A846QHT9)
  a 1-acyl-sn-glycero-3-phosphate + an acyl-CoA = a 1,2-diacyl-sn-glycero-3-phosphate + CoA [RHEA:19709]
Step 3 of 3: phosphatidate cytidylyltransferase (EC 2.7.7.41). Genes: GGQ74_001231 (A0A846QH94)
  a 1,2-diacyl-sn-glycero-3-phosphate + CTP + H(+) = a CDP-1,2-diacyl-sn-glycerol + diphosphate [RHEA:16229]
